# Slc23a1
Organism: Rattus norvegicus (translated from human by orthology)
Evidence: text mining, prediction, high-throughput screens or automatic expansion of pathway diagrams; not curated as such by hand
Identifier: Q9WTW7
Protein name: Solute carrier family 23 member 1

Text-mined or predicted regulation:
1. Transcription factors without a cited paper, each regulates transcription of Slc23a1: A0A8I5ZMQ8, Egr1, Ets1, Hnf4a [PAZAR, DoRothEA confidence D]